Organism: Thiomicrorhabdus xiamenensis. Proteins placed by automatic annotation (unreviewed entries).

Sub-pathway: L-tryptophan from chorismate
Step 1 of 5: anthranilate synthase (EC 4.1.3.27). Genes: trpE (HQN79_10730, A0A7D4NPZ0)
  chorismate + L-glutamine = anthranilate + pyruvate + L-glutamate + H(+) [RHEA:21732]
Step 2 of 5: anthranilate phosphoribosyltransferase (EC 2.4.2.18). Genes: trpD (HQN79_10720, A0A7D4NRH2)
  N-(5-phospho-beta-D-ribosyl)anthranilate + diphosphate = 5-phospho-alpha-D-ribose 1-diphosphate + anthranilate [RHEA:11768]
Step 3 of 5: phosphoribosylanthranilate isomerase (EC 5.3.1.24). Genes: trpF (HQN79_04375, A0A7D4P3W0)
  N-(5-phospho-beta-D-ribosyl)anthranilate = 1-(2-carboxyphenylamino)-1-deoxy-D-ribulose 5-phosphate [RHEA:21540]
Step 4 of 5: indole-3-glycerol-phosphate synthase (EC 4.1.1.48). Genes: trpC (HQN79_10590, A0A7D4TBZ8)
  1-(2-carboxyphenylamino)-1-deoxy-D-ribulose 5-phosphate + H(+) = (1S,2R)-1-C-(indol-3-yl)glycerol 3-phosphate + CO2 + H2O [RHEA:23476]
Step 5 of 5: tryptophan synthase (EC 4.2.1.20). Genes: trpB (HQN79_04380, A0A7D4NQI2), trpA (HQN79_04385, A0A7D4NXX9)
  (1S,2R)-1-C-(indol-3-yl)glycerol 3-phosphate + L-serine = D-glyceraldehyde 3-phosphate + L-tryptophan + H2O [RHEA:10532]

Pathway: L-tryptophan biosynthesis (amino-acid biosynthesis) in Thiomicrorhabdus xiamenensis.
